A KEGG organism pathway
Organism: Castellaniella defragrans (Prokaryotes > Bacteria > Betaproteobacteria > Castellaniella)
Genes are placed on KEGG's reference pathway by orthology. The organism may not use every step.

[Reactions]
- 1-Acyl-sn-glycerol 3-phosphate => Phosphatidate. Phosphatidate + CoA <=> 1-Acyl-sn-glycerol 3-phosphate + Acyl-CoA (R02241, EC 2.3.1.51). Catalysed by 1-acyl-sn-glycerol-3-phosphate acyltransferase: BN940_16531, BN940_17791.
- Glycerol => sn-Glycerol 3-phosphate. ATP + Glycerol <=> ADP + sn-Glycerol 3-phosphate (R00847, EC 2.7.1.30). Catalysed by glycerol kinase: BN940_11991.
- Acyl phosphate + sn-Glycerol 3-phosphate => 1-Acyl-sn-glycerol 3-phosphate. Acyl phosphate + sn-Glycerol 3-phosphate <=> 1-Acyl-sn-glycerol 3-phosphate + Orthophosphate (R12241, EC 2.3.1.275). Catalysed by acyl phosphate:glycerol-3-phosphate acyltransferase: BN940_08746.
- 1,2-Diacyl-sn-glycerol => Phosphatidate. ATP + 1,2-Diacyl-sn-glycerol <=> ADP + Phosphatidate (R02240, EC 2.7.1.107). Catalysed by diacylglycerol kinase (ATP): BN940_17061.
- Glycerone => Glycerone phosphate. Phosphoenolpyruvate + Glycerone <=> Pyruvate + Glycerone phosphate (R01012, EC 2.7.1.121). Catalysed by phosphoenolpyruvate---glycerone phosphotransferase subunit DhaK: BN940_14866; phosphoenolpyruvate---glycerone phosphotransferase subunit DhaL: BN940_14871.
- D-Glyceraldehyde <=> D-Glycerate. D-Glyceraldehyde + NAD+ + H2O <=> D-Glycerate + NADH + H+ (R01752, EC 1.2.1.3). Catalysed by aldehyde dehydrogenase (NAD+): BN940_01341.
- D-Glycerate => 2-Phospho-D-glycerate. D-Glycerate + ATP <=> 2-Phospho-D-glycerate + ADP (R08572, EC 2.7.1.165). Catalysed by glycerate 2-kinase: BN940_01081.
- Acyl-[acyl-carrier protein] => Acyl phosphate. Acyl-[acyl-carrier protein] + Orthophosphate <=> Acyl phosphate + Acyl-carrier protein (R12240, EC 2.3.1.274). Catalysed by phosphate acyltransferase: BN940_05401.

The pathway described above: Glycerolipid metabolism - Castellaniella defragrans
KEGG pathway cdn00561
Class: Metabolism > Lipid metabolism
